Organism: Galdieria sulphuraria
Source: MapMan bin assignment (Mercator4 X4, Ensembl Plants 39)

MAG2 component (1):
Gasu_50010

MIP1 component (1):
Gasu_39210

MapMan bin: Vesicle trafficking > target membrane tethering > DSL1 (Depends-on-SLY1) complex
Identifier: 22.7.5
Parent bin: Vesicle trafficking > target membrane tethering
Child terms with annotated genes: Vesicle trafficking > target membrane tethering > DSL1 (Depends-on-SLY1) complex > MAG2 component (1); Vesicle trafficking > target membrane tethering > DSL1 (Depends-on-SLY1) complex > MIP1 component (1)
